Organism: Sphingomonas spermidinifaciens. Proteins placed by automatic annotation (unreviewed entries).

Member: trehalose-phosphatase (EC 3.1.3.12). Genes: otsB (COC42_03400, A0A2A4B6Q3)
  alpha,alpha-trehalose 6-phosphate + H2O = alpha,alpha-trehalose + phosphate [RHEA:23420]
Other members. Genes: treZ (COC42_03720, A0A2A4B774)

Pathway: trehalose biosynthesis (glycan biosynthesis) in Sphingomonas spermidinifaciens.
